Glycerol degradation via glycerol kinase pathway in Paenilisteria rustica

Class: Polyol metabolism. Proteins placed by automatic annotation (unreviewed entries).

Sub-pathway: sn-glycerol 3-phosphate from glycerol
Step 1 of 1: glycerol kinase (EC 2.7.1.30). Genes: glpK (HPK16_02280, A0A7W1YF23)
  glycerol + ATP = sn-glycerol 3-phosphate + ADP + H(+) [RHEA:21644]

Sub-pathway: glycerone phosphate from sn-glycerol 3-phosphate (anaerobic route)
Step 1 of 1: glycerol-3-phosphate dehydrogenase (EC 1.1.5.3). Genes: HPK16_09065 (A0A7W1YGB9)
  a quinone + sn-glycerol 3-phosphate = dihydroxyacetone phosphate + a quinol [RHEA:18977]
